Siroheme biosynthesis in secondary endosymbiont of Ctenarytaina eucalypti

Class: Porphyrin-containing compound metabolism. Proteins placed by automatic annotation (unreviewed entries).

Sub-pathway: precorrin-2 from uroporphyrinogen III
Step 1 of 1: uroporphyrinogen-III C-methyltransferase (EC 2.1.1.107); precorrin-2 dehydrogenase (EC 1.3.1.76); sirohydrochlorin ferrochelatase (EC 4.99.1.4). Genes: cysG (A359_01480, J3VRG8)
  uroporphyrinogen III + 2 S-adenosyl-L-methionine = precorrin-2 + 2 S-adenosyl-L-homocysteine + H(+) [RHEA:32459]
  precorrin-2 + NAD(+) = sirohydrochlorin + NADH + 2 H(+) [RHEA:15613]
  siroheme + 2 H(+) = sirohydrochlorin + Fe(2+) [RHEA:24360]
